Glutathione metabolism in Salegentibacter salegens

Class: Sulfur metabolism. Proteins placed by automatic annotation (unreviewed entries).

Member: glutathione gamma-glutamate hydrolase (EC 3.4.19.13); gamma-glutamyltransferase (EC 2.3.2.2). Genes: SAMN05878281_0143 (A0A1M7HHV9)
  glutathione + H2O = L-cysteinylglycine + L-glutamate [RHEA:28807]
  an S-substituted glutathione + H2O = an S-substituted L-cysteinylglycine + L-glutamate [RHEA:59468]
  an N-terminal (5-L-glutamyl)-[peptide] + an alpha-amino acid = 5-L-glutamyl amino acid + an N-terminal L-alpha-aminoacyl-[peptide] [RHEA:23904]
